Organism: Hymenobacter jejuensis. Proteins placed by automatic annotation (unreviewed entries).

Member: ribonucleoside-diphosphate reductase (EC 1.17.4.1). Genes: FHG12_09050 (A0A5B7ZZ29), FHG12_09045 (A0A5B7ZZF7)
  a 2'-deoxyribonucleoside 5'-diphosphate + [thioredoxin]-disulfide + H2O = a ribonucleoside 5'-diphosphate + [thioredoxin]-dithiol [RHEA:23252]

Pathway: DNA replication (genetic information processing) in Hymenobacter jejuensis.
